D-ribose degradation in Actinomadura madurae

Class: Carbohydrate metabolism. Proteins placed by automatic annotation (unreviewed entries).

Sub-pathway: D-ribose 5-phosphate from beta-D-ribopyranose
Step 2 of 2: ribokinase (EC 2.7.1.15). Genes: rbsK (SAMN04489713_102722, A0A1I5AV03)
  D-ribose + ATP = D-ribose 5-phosphate + ADP + H(+) [RHEA:13697]
